MapMan bin: Cell wall organisation > sporopollenin > biosynthesis > long-chain fatty acid hydroxylase
Species: Chenopodium quinoa
Database: MapMan bin assignment (PLAZA 5.0)
Identifier: 21.8.1.8
Parent bin: Cell wall organisation > sporopollenin > biosynthesis

Genes assigned to this bin (2):
- LOC110706346 (cytochrome P450 704B1-like)
- LOC110712857 (cytochrome P450 704B1-like)
